GMP biosynthesis in Ramazzottius varieornatus

Class: Purine metabolism. Proteins placed by automatic annotation (unreviewed entries).

Other members. Genes: RvY_11358-1 (RvY_11358, A0A1D1VFV8)
